Organism: Utricularia gibba
Source: MapMan bin assignment (PLAZA 5.0)

Genes assigned to this bin (44):
unitig_8.g4690 unitig_37.g12387 unitig_699.g19613 unitig_749.g13505 unitig_8.g4917 unitig_899.g15277 unitig_62.g23236 unitig_699.g19418 unitig_21.g20897 unitig_52.g16881 unitig_578.g16741 unitig_85.g27303 unitig_37.g11949 unitig_22.g5904 unitig_899.g15345 unitig_26.g8902 unitig_90.g27465 unitig_46.g18684 unitig_46.g18223 unitig_88.g27716 unitig_52.g17537 unitig_749.g13939 unitig_8.g3397 unitig_22.g5903 unitig_62.g23526
unitig_8.g4616 unitig_0.g2601 unitig_899.g14754 unitig_32.g11068 unitig_899.g14913 unitig_52.g17379 unitig_746.g26707 unitig_8.g4664 unitig_46.g18685 unitig_62.g23892 unitig_8.g3762 unitig_26.g9923 unitig_0.g2602 unitig_52.g17330 unitig_578.g16090 unitig_8.g3649 unitig_26.g10123 unitig_22.g5694 unitig_42.g32296

MapMan bin: RNA biosynthesis > transcriptional regulation > transcription factor (C3H-ZF)
Identifier: 15.5.16
Parent bin: RNA biosynthesis > transcriptional regulation
